A KEGG organism pathway
Organism: Desulfobacter hydrogenophilus (Prokaryotes > Bacteria > Thermodesulfobacteriota > Desulfobacter)
Genes are placed on KEGG's reference pathway by orthology. The organism may not use every step.
Only part of this genome's gene assignments is listed here.

[Reaction sequence 1]
Step 1: UMP <=> UDP. ATP + UMP <=> ADP + UDP (R00158, EC 2.7.4.22). Catalysed by uridylate kinase: EYB58_13335.
Step 2: UDP <=> UTP. ATP + UDP <=> ADP + UTP (R00156, EC 2.7.4.6). Catalysed by nucleoside-diphosphate kinase: EYB58_13295.
Step 3: UTP => CTP. ATP + UTP + Ammonia <=> ADP + Orthophosphate + CTP (R00571, EC 6.3.4.2). Catalysed by CTP synthase: EYB58_20660. Alternatively: ATP + UTP + L-Glutamine + H2O <=> ADP + Orthophosphate + CTP + L-Glutamate (R00573, EC 6.3.4.2). Catalysed by CTP synthase: EYB58_20660.
Step 4: CTP <=> CDP. ATP + CDP <=> ADP + CTP (R00570, EC 2.7.4.6). Catalysed by nucleoside-diphosphate kinase: EYB58_13295.

[Reaction sequence 2]
Step 1: L-Glutamine => Carbamoyl phosphate. 2 ATP + L-Glutamine + HCO3- + H2O <=> 2 ADP + Orthophosphate + L-Glutamate + Carbamoyl phosphate (R00575, EC 6.3.5.5). Catalysed by carbamoyl-phosphate synthase large subunit: carB (EYB58_06515); carbamoyl-phosphate synthase small subunit: carA (EYB58_06520).
Step 2: Carbamoyl phosphate => N-Carbamoyl-L-aspartate. Carbamoyl phosphate + L-Aspartate <=> Orthophosphate + N-Carbamoyl-L-aspartate (R01397, EC 2.1.3.2). Catalysed by aspartate carbamoyltransferase catalytic subunit: EYB58_11400.
Step 3: N-Carbamoyl-L-aspartate <=> (S)-Dihydroorotate. (S)-Dihydroorotate + H2O <=> N-Carbamoyl-L-aspartate (R01993, EC 3.5.2.3). Catalysed by dihydroorotase: EYB58_11405.
Step 4: (S)-Dihydroorotate <=> Orotate. (S)-Dihydroorotate + Fumarate <=> Orotate + Succinate (R01867, EC 1.3.98.1). Catalysed by dihydroorotate dehydrogenase (fumarate): EYB58_10490. Alternatively: (S)-Dihydroorotate + NAD+ <=> Orotate + H+ + NADH (R01869, EC 1.3.1.14). Catalysed by dihydroorotate dehydrogenase (NAD+) catalytic subunit: EYB58_05430.
Step 5: Orotate + 5-Phospho-alpha-D-ribose 1-diphosphate <=> Orotidine 5'-phosphate. Orotidine 5'-phosphate + Diphosphate <=> Orotate + 5-Phospho-alpha-D-ribose 1-diphosphate (R01870, EC 2.4.2.10). Catalysed by orotate phosphoribosyltransferase: EYB58_05440.
Step 6: Orotidine 5'-phosphate => UMP. Orotidine 5'-phosphate <=> UMP + CO2 (R00965, EC 4.1.1.23). Catalysed by orotidine-5'-phosphate decarboxylase: EYB58_09330.

[Reaction sequence 3 (genes listed for only part of it)]
Step 1: UDP => dUDP. dUDP + Thioredoxin disulfide + H2O <=> Thioredoxin + UDP (R02018, EC 1.17.4.1). Catalysed by ribonucleoside-diphosphate reductase alpha chain: EYB58_02030.
Step 2: dUDP <=> dUTP. ATP + dUDP <=> ADP + dUTP (R02331, EC 2.7.4.6). Catalysed by nucleoside-diphosphate kinase: EYB58_13295.
Step 3: dUTP => dUMP. Reaction R02100.
Step 4: dUMP => dTMP. dUMP + 5,10-Methylenetetrahydrofolate <=> Dihydrofolate + dTMP (R02101, EC 2.1.1.45). Catalysed by thymidylate synthase: thyA (EYB58_09580).
Step 5: dTMP => dTDP. ATP + dTMP <=> ADP + dTDP (R02094, EC 2.7.4.9). Catalysed by dTMP kinase: tmk (EYB58_17890).
Step 6: dTDP <=> dTTP. ATP + dTDP <=> ADP + dTTP (R02093, EC 2.7.4.6). Catalysed by nucleoside-diphosphate kinase: EYB58_13295.

[Reaction sequence 4]
Step 1: ADP => dADP. dADP + Thioredoxin disulfide + H2O <=> Thioredoxin + ADP (R02017, EC 1.17.4.1). Catalysed by ribonucleoside-diphosphate reductase alpha chain: EYB58_02030.
Step 2: dADP => dATP. ATP + dADP <=> ADP + dATP (R01137, EC 2.7.4.6). Catalysed by nucleoside-diphosphate kinase: EYB58_13295.
Step 3: New starting compound: GDP => dGDP. dGDP + Thioredoxin disulfide + H2O <=> GDP + Thioredoxin (R02019, EC 1.17.4.1). Catalysed by ribonucleoside-diphosphate reductase alpha chain: EYB58_02030.
Step 4: dGDP => dGTP. ATP + dGDP <=> ADP + dGTP (R01857, EC 2.7.4.6). Catalysed by nucleoside-diphosphate kinase: EYB58_13295.
Step 5: New starting compound: CDP => dCDP. dCDP + Thioredoxin disulfide + H2O <=> Thioredoxin + CDP (R02024, EC 1.17.4.1). Catalysed by ribonucleoside-diphosphate reductase alpha chain: EYB58_02030.
Step 6: dCDP <=> dCTP. ATP + dCDP <=> ADP + dCTP (R02326, EC 2.7.4.6). Catalysed by nucleoside-diphosphate kinase: EYB58_13295.
Step 7: New starting compound: UDP => dUDP. Reaction R02018 (EYB58_02030), as in step 1 of reaction sequence 3.
Step 8: dUDP <=> dUTP. Reaction R02331 (EYB58_13295), as in step 2 of reaction sequence 3.

[Further reactions]
  Uracil => UMP. UMP + Diphosphate <=> Uracil + 5-Phospho-alpha-D-ribose 1-diphosphate (R00966, EC 2.4.2.9). Catalysed by uracil phosphoribosyltransferase: EYB58_02180; pyrimidine operon attenuation protein / uracil phosphoribosyltransferase: pyrR (EYB58_02770).
  UMP => Uridine. UMP + H2O <=> Uridine + Orthophosphate (R00963, EC 3.1.3.5). Catalysed by 5'-nucleotidase: EYB58_10630; 5'/3'-nucleotidase: surE (EYB58_05350); 5'-nucleotidase / UDP-sugar diphosphatase: EYB58_01965.
  dUMP => dUDP. ATP + dUMP <=> ADP + dUDP (R02098, EC 2.7.4.9). Catalysed by dTMP kinase: tmk.
  dUMP => Deoxyuridine. dUMP + H2O <=> Deoxyuridine + Orthophosphate (R02102, EC 3.1.3.5). Catalysed by 5'-nucleotidase: EYB58_10630; 5'/3'-nucleotidase: surE; 5'-nucleotidase / UDP-sugar diphosphatase: EYB58_01965.
  dTMP => Thymidine. dTMP + H2O <=> Thymidine + Orthophosphate (R01569, EC 3.1.3.5). Catalysed by 5'-nucleotidase: EYB58_10630; 5'/3'-nucleotidase: surE; 5'-nucleotidase / UDP-sugar diphosphatase: EYB58_01965.
  dTTP => dTMP. dTTP + H2O <=> dTMP + Diphosphate (R11323, EC 3.6.1.9, 3.6.1.-). Catalysed by nucleoside triphosphate diphosphatase: EYB58_09535; nucleoside triphosphate pyrophosphatase: maf (EYB58_16800).
  UTP => UMP. UTP + H2O <=> UMP + Diphosphate (R00662, EC 3.6.1.9, 3.6.1.-). Catalysed by nucleoside triphosphate diphosphatase: EYB58_09535; nucleoside triphosphate pyrophosphatase: maf.
  UTP => dUTP. UTP + Formate <=> dUTP + CO2 + H2O (R11635, EC 1.1.98.6). Catalysed by ribonucleoside-triphosphate reductase (formate): EYB58_05295.
  CTP => CMP. CTP + H2O <=> CMP + Diphosphate (R00515, EC 3.6.1.9, 3.6.1.-). Catalysed by nucleoside triphosphate diphosphatase: EYB58_09535; nucleoside triphosphate pyrophosphatase: maf.
  CMP => Cytidine. CMP + H2O <=> Cytidine + Orthophosphate (R00511, EC 3.1.3.5). Catalysed by 5'-nucleotidase: EYB58_10630; 5'/3'-nucleotidase: surE; 5'-nucleotidase / UDP-sugar diphosphatase: EYB58_01965.
  CMP <=> CDP. ATP + CMP <=> ADP + CDP (R00512, EC 2.7.4.25). Catalysed by CMP/dCMP kinase: EYB58_16630.
  dCMP => dUMP. dCMP + H2O <=> dUMP + Ammonia (R01663, EC 3.5.4.12). Catalysed by dCMP deaminase: EYB58_13750.
  dCMP => Deoxycytidine. dCMP + H2O <=> Deoxycytidine + Orthophosphate (R01664, EC 3.1.3.5). Catalysed by 5'-nucleotidase: EYB58_10630; 5'/3'-nucleotidase: surE; 5'-nucleotidase / UDP-sugar diphosphatase: EYB58_01965.
  dCMP <=> dCDP. ATP + dCMP <=> ADP + dCDP (R01665, EC 2.7.4.25). Catalysed by CMP/dCMP kinase: EYB58_16630.
  2'-Deoxy-5-hydroxymethylcytidine-5'-diphosphate => 2'-Deoxy-5-hydroxymethylcytidine-5'-triphosphate. 2'-Deoxy-5-hydroxymethylcytidine-5'-diphosphate + ATP <=> 2'-Deoxy-5-hydroxymethylcytidine-5'-triphosphate + ADP (R00139, EC 2.7.4.6). Catalysed by nucleoside-diphosphate kinase: EYB58_13295.
  CTP => dCTP. CTP + Formate <=> dCTP + CO2 + H2O (R11636, EC 1.1.98.6). Catalysed by ribonucleoside-triphosphate reductase (formate): EYB58_05295.
  3'-UMP => Uridine. 3'-UMP + H2O <=> Uridine + Orthophosphate (R01877, EC 3.1.3.6). Catalysed by 5'/3'-nucleotidase: surE.
  3'-CMP => Cytidine. 3'-CMP + H2O <=> Cytidine + Orthophosphate (R02370, EC 3.1.3.6). Catalysed by 5'/3'-nucleotidase: surE.

The pathway described above: Pyrimidine metabolism - Desulfobacter hydrogenophilus
KEGG pathway dhg00240
Class: Metabolism > Nucleotide metabolism

[Modules complete in this genome]
  Pyrimidine ribonucleotide biosynthesis, UMP => UDP/UTP,CDP/CTP (M00052)
